NADH dehydrogenase in Candidatus Midichloria mitochondrii IricVA

Genome GCF_000219355.1 (Alphaproteobacteria); 14 of 15 orthologous groups present.

- NuoB, NADH:ubiquinone oxidoreductase 20 kD subunit (chain B) or related Fe-S oxidoreductase (COG0377; EC 7.1.1.2): MIDI_RS04375 (WP_013951374.1, 177 aa)
  a ubiquinone + NADH + 5 H(+)(in) = a ubiquinol + NAD(+) + 4 H(+)(out)
- NuoD, NADH:ubiquinone oxidoreductase 49 kD subunit (chain D) (COG0649; EC 7.1.1.2): MIDI_RS00550 (WP_013950647.1, 391 aa)
  a ubiquinone + NADH + 5 H(+)(in) = a ubiquinol + NAD(+) + 4 H(+)(out)
- NuoK, NADH:ubiquinone oxidoreductase subunit 11 or 4L (chain K) (COG0713; EC 7.1.1.2): MIDI_RS00570 (WP_013950651.1, 108 aa)
  a ubiquinone + NADH + 5 H(+)(in) = a ubiquinol + NAD(+) + 4 H(+)(out)
- NuoA, NADH:ubiquinone oxidoreductase subunit 3 (chain A) (COG0838; EC 7.1.1.2): MIDI_RS04370 (WP_013951373.1, 122 aa)
  a ubiquinone + NADH + 5 H(+)(in) = a ubiquinol + NAD(+) + 4 H(+)(out)
- NuoJ, NADH:ubiquinone oxidoreductase subunit 6 (chain J) (COG0839; EC 7.1.1.2): MIDI_RS00575 (WP_013950652.1, 201 aa)
  a ubiquinone + NADH + 5 H(+)(in) = a ubiquinol + NAD(+) + 4 H(+)(out)
- NuoC, NADH:ubiquinone oxidoreductase 27 kD subunit (chain C) (COG0852; EC 7.1.1.2): MIDI_RS00590 (WP_013950655.1, 200 aa)
  a ubiquinone + NADH + 5 H(+)(in) = a ubiquinol + NAD(+) + 4 H(+)(out)
- NuoH, NADH:ubiquinone oxidoreductase subunit 1 (chain H) (COG1005; EC 7.1.1.2): MIDI_RS04790 (WP_013951457.1, 333 aa)
  a ubiquinone + NADH + 5 H(+)(in) = a ubiquinol + NAD(+) + 4 H(+)(out)
- NuoN, NADH:ubiquinone oxidoreductase subunit 2 (chain N) (COG1007; EC 7.1.1.2): MIDI_RS00555 (WP_013950648.1, 490 aa)
  a ubiquinone + NADH + 5 H(+)(in) = a ubiquinol + NAD(+) + 4 H(+)(out)
- NuoM, NADH:ubiquinone oxidoreductase subunit 4 (chain M) (COG1008; EC 7.1.1.2): MIDI_RS00560 (WP_041185597.1, 491 aa)
  a ubiquinone + NADH + 5 H(+)(in) = a ubiquinol + NAD(+) + 4 H(+)(out)
- NuoL, Membrane H+-translocase/NADH:ubiquinone oxidoreductase subunit 5 (chain L)/Multisubunit Na+/H+ antiporter, MnhA subunit (COG1009; EC 7.1.1.2): MIDI_RS00565 (WP_013950650.1, 645 aa)
  a ubiquinone + NADH + 5 H(+)(in) = a ubiquinol + NAD(+) + 4 H(+)(out)
- NuoG, NADH dehydrogenase/NADH:ubiquinone oxidoreductase 75 kD subunit (chain G) (COG1034; EC 7.1.1.2): MIDI_RS05675 (WP_013951638.1, 682 aa)
  a ubiquinone + NADH + 5 H(+)(in) = a ubiquinol + NAD(+) + 4 H(+)(out)
- NuoI, Formate hydrogenlyase subunit 6/NADH:ubiquinone oxidoreductase 23 kD subunit (chain I) (COG1143; EC 7.1.1.2): MIDI_RS05105 (WP_013951512.1, 162 aa)
  a ubiquinone + NADH + 5 H(+)(in) = a ubiquinol + NAD(+) + 4 H(+)(out)
- NuoF, NADH:ubiquinone oxidoreductase, NADH-binding 51 kD subunit (chain F) (COG1894; EC 7.1.1.2): MIDI_RS05040 (WP_013951501.1, 434 aa)
  a ubiquinone + NADH + 5 H(+)(in) = a ubiquinol + NAD(+) + 4 H(+)(out)
- NDUFA12, NADH:ubiquinone oxidoreductase NDUFA12 subunit (Leigh syndrome) (COG3761): MIDI_RS02270 (WP_013950969.1, 118 aa)
Not found in this genome: NuoE (COG1905)
